Oxidative phosphorylation in Blastococcus tunisiensis

Class: Energy metabolism. Proteins placed by automatic annotation (unreviewed entries).

Member: cytochrome-c oxidase (EC 7.1.1.9). Genes: SAMN05216574_104272 (A0A1I2BUU8), SAMN05216574_10696 (A0A1I2DRB8), SAMN05216574_12756 (A0A1I2LPI0)
  4 Fe(II)-[cytochrome c] + O2 + 8 H(+)(in) = 4 Fe(III)-[cytochrome c] + 2 H2O + 4 H(+)(out) [RHEA:11436]
